A KEGG organism pathway
Organism: Providencia heimbachae (Prokaryotes > Bacteria > Enterobacteria > Providencia)
Projected from a reference pathway through KEGG orthologs, so not all of it need apply to this organism.

## Reactions
1-Hydroxymethylnaphthalene => 1-Naphthaldehyde. 1-Hydroxymethylnaphthalene + NAD+ <=> 1-Naphthaldehyde + NADH + H+ (R06917, EC 1.1.1.1). Catalysed by S-(hydroxymethyl)glutathione dehydrogenase / alcohol dehydrogenase: frmA (NCTC12003_01333); acetaldehyde dehydrogenase / alcohol dehydrogenase: adhE_1 (NCTC12003_01898).
(2-Naphthyl)methanol => 2-Naphthaldehyde. (2-Naphthyl)methanol + NAD+ <=> 2-Naphthaldehyde + NADH + H+ (R06927, EC 1.1.1.1). Catalysed by S-(hydroxymethyl)glutathione dehydrogenase / alcohol dehydrogenase: frmA; acetaldehyde dehydrogenase / alcohol dehydrogenase: adhE_1.

## Compounds on the reference map, across all species
Catechol; Succinyl-CoA; 2,5-Dihydroxybenzoate; Salicylate; Naphthalene; (2-Naphthyl)methanol; 2,3-Dihydroxytoluene; Naphthalene-1,2-diol; 1-Hydroxy-2-naphthoate; cis-1,2-Dihydronaphthalene-1,2-diol; Salicylaldehyde; trans-o-Hydroxybenzylidenepyruvate; 2-Hydroxychromene-2-carboxylate; 4-Methylcatechol; 1-Methylnaphthalene; cis-1,2-Dihydroxy-1,2-dihydro-8-methylnaphthalene; 1,2-Dihydroxy-8-methylnaphthalene; 2-Hydroxy-8-methylchromene-2-carboxylate; 2-Hydroxy-3-methylbenzalpyruvate; 3-Methylsalicylaldehyde; 3-Methylsalicylate; 1-Hydroxymethylnaphthalene; 1-Naphthaldehyde; 1-Naphthoic acid; cis-1,2-Dihydroxy-1,2-dihydro-8-carboxynaphthalene; 1,2-Dihydroxy-8-carboxynaphthalene; 2-Carboxy-2-hydroxy-8-carboxychromene; 2-Hydroxy-3-carboxybenzalpyruvate; 3-Formylsalicylic acid; 2-Hydroxyisophthalic acid; 2-Methylnaphthalene; 2-Naphthaldehyde; 4-Formylsalicylic acid; 2-Naphthoic acid; cis-1,2-Dihydroxy-1,2-dihydro-7-methylnaphthalene; 4-Methylsalicylate; cis-1,2-Dihydroxy-1,2-dihydro-7-hydroxymethylnaphthalene; 1,2-Dihydroxy-7-hydroxymethylnaphthalene; 2-Hydroxy-7-hydroxymethylchromene-2-carboxylate; 2-Hydroxy-4-hydroxymethylbenzalpyruvate; 4-Hydroxymethylsalicylaldehyde; 4-Hydroxymethylsalicylate; 4-Hydroxymethylcatechol; 5,6,7,8-Tetrahydro-2-naphthoic acid; cis-2-Carboxycyclohexyl-acetic acid; Decahydro-2-naphthoic acid; Tetralin; 2-Naphtylmethylsuccinic acid; Naphthyl-2-methyl-succinyl-CoA; Naphthyl-2-methylene-succinyl-CoA; Naphthyl-2-hydroxymethyl-succinyl CoA; Naphthyl-2-oxomethyl-succinyl-CoA; 2-Naphthoyl-CoA; 1,6-Naphthalenedisulfonic acid; 2,6-Naphthalenedisulfonic acid; 1,2-Dihydroxynaphthalene-6-sulfonate; (Z)-4-(2-Hydroxy-5-sulfonatophenyl)-2-oxo-3-butenoate; 5-Sulfosalicylate; 1-Naphthalenesulfonic acid; 2-Naphthalenesulfonic acid

Name of this pathway: Naphthalene degradation - Providencia heimbachae
KEGG pathway phei00626
Class: Metabolism > Xenobiotics biodegradation and metabolism

## Related pathways
Tyrosine metabolism; Benzoate degradation
